Transport, Outer Membrane Porin in Erysipelothrix larvae LV19
Subsystem of EMBL GEMs Erysipelothrix larvae LV19, a genome-scale metabolic model of Erysipelothrix larvae LV19. It holds 34 reactions and 2 genes.
The model file names no subsystems; reactions are grouped by the subsystem or pathway that their identifiers have in BiGG, VMH, KEGG or MetaCyc, so a group may be only a fragment of its pathway.

1. 23cAMP transport via diffusion (extracellular to periplasm)
   2',3'-Cyclic AMP [extracellular space] <=> 2',3'-Cyclic AMP [periplasm]

2. 23cCMP transport via diffusion (extracellular to periplasm)
   2',3'-Cyclic CMP [extracellular space] <=> 2',3'-Cyclic CMP [periplasm]

3. 23cGMP transport via diffusion (extracellular to periplasm)
   2',3'-Cyclic GMP [extracellular space] <=> 2',3'-Cyclic GMP [periplasm]

4. 23cUMP transport via diffusion (extracellular to periplasm)
   2',3'-Cyclic UMP [extracellular space] <=> 2',3'-Cyclic UMP [periplasm]

5. Adenine transport via diffusion (extracellular to periplasm)
   Adenine [extracellular space] <=> Adenine [periplasm]

6. D-alanyl-D-alanine (DalaDala) transport via diffusion (extracellular to periplasm)
   D-Alanyl-D-alanine [extracellular space] <=> D-Alanyl-D-alanine [periplasm]

7. L-arginine transport via diffusion (extracellular to periplasm)
   L-Arginine [extracellular space] <=> L-Arginine [periplasm]

8. Cadmium (Cd+2) transport via diffusion (extracellular to periplasm)
   Cadmium [extracellular space] <=> Cadmium [periplasm]

9. Citrate transport via diffusion (extracellular to periplasm)
   Citrate [extracellular space] <=> Citrate [periplasm]

10. Cellobiose transport transport via diffusion extracellular to periplasm
   Cellobiose [extracellular space] <=> Cellobiose [periplasm]
   Genes: WP_067632988.1

11. Cellobiose transport via permease
   Cellobiose [periplasm] => Cellobiose [cytosol]

12. Cobalt (Co+2) transport via diffusion (extracellular to periplasm)
   Co2+ [extracellular space] <=> Co2+ [periplasm]

13. Copper (Cu+2) transport via diffusion (extracellular to periplasm)
   Cu2+ [extracellular space] <=> Cu2+ [periplasm]

14. Cytidine transport via diffusion (extracellular to periplasm)
   Cytidine [extracellular space] <=> Cytidine [periplasm]

15. D-arabinose transport via diffusion (extracellular to periplasm)
   D Arabinose [extracellular space] <=> D Arabinose [periplasm]
   Genes: WP_067632988.1

16. Guanosine transport via diffusion (extracellular to periplasm)
   Guanosine [extracellular space] <=> Guanosine [periplasm]

17. H2O transport via diffusion (extracellular to periplasm)
   H2O [extracellular space] <=> H2O [periplasm]
   Genes: none (spontaneous)

18. L-histidine transport via diffusion (extracellular to periplasm)
   L-Histidine [extracellular space] <=> L-Histidine [periplasm]

19. Hexanoate transport via diffusion (extracellular to periplasm)
   Hexanoate (n-C6:0) [extracellular space] <=> Hexanoate (n-C6:0) [periplasm]

20. Citrate transport via diffusion extracellular to periplasm
   Isocitrate [extracellular space] <=> Isocitrate [periplasm]

21. Potassium transport via diffusion (extracellular to periplasm)
   Potassium [extracellular space] <=> Potassium [periplasm]

22. Lactose transport via diffusion (extracellular to periplasm)
   Lactose [extracellular space] <=> Lactose [periplasm]

23. L-lysine transport via diffusion (extracellular to periplasm)
   L-Lysine [extracellular space] <=> L-Lysine [periplasm]

24. L-Lyxose transport via diffusion (extracellular to periplasm)
   L-Lyxose [extracellular space] <=> L-Lyxose [periplasm]

25. Magnesium (Mg+2) transport via diffusion (extracellular to periplasm)
   Magnesium [extracellular space] <=> Magnesium [periplasm]

26. Ammonia transport via diffusion (extracellular to periplasm)
   Ammonium [extracellular space] <=> Ammonium [periplasm]
   Genes: none (spontaneous)

27. Nitrite transport via diffusion (extracellular to periplasm)
   Nitrite [extracellular space] <=> Nitrite [periplasm]

28. Putrescine transport via diffusion (extracellular to periplasm)
   Putrescine [extracellular space] <=> Putrescine [periplasm]

29. Pyruvate transport via diffusion (extracellular to periplasm)
   Pyruvate [extracellular space] <=> Pyruvate [periplasm]

30. Ribose transport via diffusion (extracellular to periplasm)
   D-Ribose [extracellular space] <=> D-Ribose [periplasm]

31. Salicin transport transport via diffusion extracellular to periplasm
   Salicin [extracellular space] <=> Salicin [periplasm]
   Genes: WP_067632988.1

32. Sucrose transport transport via diffusion (extracellular to periplasm)
   Sucrose [extracellular space] <=> Sucrose [periplasm]

33. Sucrose transport via permease
   Sucrose [periplasm] => Sucrose [cytosol]
   Genes: WP_067630690.1

34. Uracil transport via diffusion (extracellular to periplasm)
   Uracil [extracellular space] <=> Uracil [periplasm]